Prupe.4G138500 targets
Prunus persica, PlantRegMap

Method: promoter motif matches that lie in conserved elements or pass the FunTFBS conservation filter

Targets with a functional binding site (FunTFBS) (18):
Prupe.3G056900, Prupe.6G293400, Prupe.1G030500, Prupe.8G014900, Prupe.8G231300, Prupe.3G009800, Prupe.1G488700, Prupe.6G069600, Prupe.5G065000, Prupe.1G094800, Prupe.3G103500, Prupe.7G212100, Prupe.1G293800, Prupe.2G048000, Prupe.2G007300, Prupe.5G236400, Prupe.1G466000, Prupe.1G440300

Targets with a motif in a conserved element (67):
Prupe.1G126000 Prupe.1G232300 Prupe.1G363900 Prupe.1G442600 Prupe.1G506600 Prupe.2G041500 Prupe.2G127700 Prupe.2G183400 Prupe.2G200400 Prupe.2G209000 Prupe.2G270700 Prupe.2G283600 Prupe.2G300000 Prupe.3G010800 Prupe.3G132900 Prupe.3G222500 Prupe.3G236200 Prupe.3G267800 Prupe.3G281300 Prupe.3G285200 Prupe.3G314500 Prupe.4G047100 Prupe.4G079800 Prupe.4G089400 Prupe.4G128000
Prupe.4G177400 Prupe.4G214100 Prupe.4G217600 Prupe.5G064400 Prupe.5G114100 Prupe.5G118100 Prupe.5G131600 Prupe.5G160200 Prupe.5G160300 Prupe.5G168400 Prupe.5G170200 Prupe.5G197500 Prupe.5G234100 Prupe.6G018200 Prupe.6G024600 Prupe.6G039600 Prupe.6G088500 Prupe.6G114200 Prupe.6G205100 Prupe.6G231300 Prupe.6G234700 Prupe.6G244000 Prupe.6G244100 Prupe.6G255300 Prupe.6G285700
Prupe.6G348000 Prupe.6G363500 Prupe.7G001400 Prupe.7G007900 Prupe.7G078800 Prupe.7G133200 Prupe.7G223500 Prupe.8G085000 Prupe.8G119100 Prupe.8G124300 Prupe.8G178300 Prupe.8G179900 Prupe.8G193900 Prupe.8G234500 Prupe.8G266200 Prupe.8G266800 Prupe.8G266900
